Pyridoxine 5'-phosphate biosynthesis in Hyalomma excavatum

Class: Cofactor biosynthesis. Proteins placed by automatic annotation (unreviewed entries).

Sub-pathway: pyridoxine 5'-phosphate from D-erythrose 4-phosphate
Step 3 of 5: phosphoserine transaminase (EC 2.6.1.52). Genes: A0A131XHH8
  O-phospho-L-serine + 2-oxoglutarate = 3-phosphooxypyruvate + L-glutamate [RHEA:14329]
  4-(phosphooxy)-L-threonine + 2-oxoglutarate = (R)-3-hydroxy-2-oxo-4-phosphooxybutanoate + L-glutamate [RHEA:16573]
